# Pantothenate and CoA biosynthesis - Priestia koreensis
KEGG pathway pks00770
Organism: Priestia koreensis (Prokaryotes > Bacteria > Bacilli > Priestia)
Projected from a reference pathway through KEGG orthologs, so not all of it need apply to this organism.
Class: Metabolism > Metabolism of cofactors and vitamins

## Pantothenate biosynthesis, valine/L-aspartate => pantothenate (module M00119, complete in this genome)
1) L-Valine <=> 3-Methyl-2-oxobutanoic acid. L-Valine + 2-Oxoglutarate <=> 3-Methyl-2-oxobutanoic acid + L-Glutamate (R01214, EC 2.6.1.42). Catalysed by branched-chain amino acid aminotransferase: IE339_11930.
2) 3-Methyl-2-oxobutanoic acid => 2-Dehydropantoate. 5,10-Methylenetetrahydrofolate + 3-Methyl-2-oxobutanoic acid + H2O <=> Tetrahydrofolate + 2-Dehydropantoate (R01226, EC 2.1.2.11). Catalysed by 3-methyl-2-oxobutanoate hydroxymethyltransferase: panB (IE339_05790).
3) 2-Dehydropantoate <=> (R)-Pantoate. (R)-Pantoate + NADP+ <=> 2-Dehydropantoate + NADPH + H+ (R02472, EC 1.1.1.169). Catalysed by 2-dehydropantoate 2-reductase: IE339_15965, IE339_16530, IE339_17705.
4) New starting compound: L-Aspartate => beta-Alanine. L-Aspartate <=> beta-Alanine + CO2 (R00489, EC 4.1.1.11). Catalysed by aspartate 1-decarboxylase: panD (IE339_05800).
5) (R)-Pantoate + beta-Alanine => Pantothenate. ATP + (R)-Pantoate + beta-Alanine <=> AMP + Diphosphate + Pantothenate (R02473, EC 6.3.2.1). Catalysed by pantoate--beta-alanine ligase: IE339_05795.

## Coenzyme A biosynthesis, pantothenate => CoA (module M00120, complete in this genome)
1) Pantothenate => D-4'-Phosphopantothenate. ATP + Pantothenate <=> ADP + D-4'-Phosphopantothenate (R03018, EC 2.7.1.33). Catalysed by type III pantothenate kinase: IE339_00450.
2) D-4'-Phosphopantothenate => (R)-4'-Phosphopantothenoyl-L-cysteine. CTP + D-4'-Phosphopantothenate + L-Cysteine <=> CMP + Diphosphate + (R)-4'-Phosphopantothenoyl-L-cysteine (R04231, EC 6.3.2.5). Catalysed by phosphopantothenoylcysteine decarboxylase / phosphopantothenate---cysteine ligase: coaBC (IE339_17465).
3) (R)-4'-Phosphopantothenoyl-L-cysteine => Pantetheine 4'-phosphate. (R)-4'-Phosphopantothenoyl-L-cysteine <=> Pantetheine 4'-phosphate + CO2 (R03269, EC 4.1.1.36). Catalysed by phosphopantothenoylcysteine decarboxylase / phosphopantothenate---cysteine ligase: coaBC.
4) Pantetheine 4'-phosphate <=> Dephospho-CoA. ATP + Pantetheine 4'-phosphate <=> Diphosphate + Dephospho-CoA (R03035, EC 2.7.7.3). Catalysed by pantetheine-phosphate adenylyltransferase: coaD (IE339_17780), coaD (IE339_23860).
5) Dephospho-CoA => CoA. ATP + Dephospho-CoA <=> ADP + CoA (R00130, EC 2.7.1.24). Catalysed by dephospho-CoA kinase: IE339_20355.

## Pyrimidine degradation, uracil => beta-alanine, thymine => 3-aminoisobutanoate (module M00046, partly present)
1) Uracil <=> 5,6-Dihydrouracil. 5,6-Dihydrouracil + NAD+ <=> Uracil + NADH + H+ (R00977, EC 1.3.1.1). Catalysed by dihydropyrimidine dehydrogenase (NAD+) subunit PreA: preA (IE339_18425).
2) 5,6-Dihydrouracil => 3-Ureidopropionate. 5,6-Dihydrouracil + H2O <=> 3-Ureidopropionate (R02269, EC 3.5.2.2). Catalysed by dihydropyrimidinase: hydA (IE339_18420).
3) 3-Ureidopropionate => beta-Alanine. 3-Ureidopropionate + H2O <=> beta-Alanine + CO2 + Ammonia (R00905, EC 3.5.1.6). Catalysed by beta-ureidopropionase: IE339_18435; beta-ureidopropionase / N-carbamoyl-L-amino-acid hydrolase: IE339_16080.
4) New starting compound: Thymine => (R)-5,6-Dihydrothymine. (R)-5,6-Dihydrothymine + NAD+ <=> Thymine + NADH + H+ (R11026, EC 1.3.1.1). Catalysed by dihydropyrimidine dehydrogenase (NAD+) subunit PreA: preA.
5) (R)-5,6-Dihydrothymine => (R)-3-Ureidoisobutyrate. (R)-5,6-Dihydrothymine + H2O <=> (R)-3-Ureidoisobutyrate (R03055, EC 3.5.2.2). Catalysed by dihydropyrimidinase: hydA.
6) (R)-3-Ureidoisobutyrate => (R)-3-Amino-2-methylpropanoate. (R)-3-Ureidoisobutyrate + H2O <=> (R)-3-Amino-2-methylpropanoate + CO2 + Ammonia (R04666, EC 3.5.1.6). Catalysed by beta-ureidopropionase: IE339_18435; beta-ureidopropionase / N-carbamoyl-L-amino-acid hydrolase: IE339_16080.

## Further reactions
- 3-Aminopropanal => beta-Alanine. 3-Aminopropanal + NAD+ + H2O <=> beta-Alanine + NADH + H+ (R00904, EC 1.2.1.3). Catalysed by aldehyde dehydrogenase (NAD+): IE339_03985, IE339_06995, IE339_12635, IE339_16350.
- CoA + Apo-[acyl-carrier protein] => Acyl-carrier protein + Adenosine 3',5'-bisphosphate. CoA + Apo-[acyl-carrier protein] <=> Adenosine 3',5'-bisphosphate + Acyl-carrier protein (R01625, EC 2.7.8.7, 2.7.8.-). Catalysed by holo-[acyl-carrier protein] synthase: IE339_01155; 4'-phosphopantetheinyl transferase: IE339_24165.
- Pyruvate => (S)-2-Acetolactate. (S)-2-Acetolactate + CO2 <=> 2 Pyruvate (R00226, EC 2.2.1.6). Catalysed by acetolactate synthase I/II/III large subunit: alsS (IE339_13830), ilvB (IE339_19980); acetolactate synthase I/III small subunit: ilvN (IE339_19975).
- (S)-2-Acetolactate => (R)-2,3-Dihydroxy-3-methylbutanoate. (R)-2,3-Dihydroxy-3-methylbutanoate + NADP+ <=> (S)-2-Acetolactate + NADPH + H+ (R04439, EC 1.1.1.86). Catalysed by ketol-acid reductoisomerase: ilvC (IE339_19970).
- Pantetheine => Pantetheine 4'-phosphate. ATP + Pantetheine <=> ADP + Pantetheine 4'-phosphate (R02971, EC 2.7.1.33). Catalysed by type III pantothenate kinase: IE339_00450.
- N-((R)-Pantothenoyl)-L-cysteine => (R)-4'-Phosphopantothenoyl-L-cysteine. ATP + N-((R)-Pantothenoyl)-L-cysteine <=> ADP + (R)-4'-Phosphopantothenoyl-L-cysteine (R04391, EC 2.7.1.33). Catalysed by type III pantothenate kinase: IE339_00450.

## Modules complete in this genome
- Pantothenate biosynthesis, valine/L-aspartate => pantothenate (M00119)
- Coenzyme A biosynthesis, pantothenate => CoA (M00120)
